3-deoxy-D-manno-octulosonate biosynthesis in Dyadobacter fermentans DSM 18053

Class: Carbohydrate biosynthesis. Proteins placed by automatic annotation (unreviewed entries).

Sub-pathway: 3-deoxy-D-manno-octulosonate from D-ribulose 5-phosphate
Step 2 of 3: 3-deoxy-8-phosphooctulonate synthase (EC 2.5.1.55). Genes: Dfer_3913 (C6VXT4)
  D-arabinose 5-phosphate + phosphoenolpyruvate + H2O = 3-deoxy-alpha-D-manno-2-octulosonate-8-phosphate + phosphate [RHEA:14053]
